Glycolysis in Hipposideros armiger

Class: Carbohydrate degradation. Proteins placed by automatic annotation (unreviewed entries).

Sub-pathway: D-glyceraldehyde 3-phosphate and glycerone phosphate from D-glucose
Step 1 of 4: hexokinase (EC 2.7.1.1); glucokinase (EC 2.7.1.2). Genes: HK1 (A0A7I6HIR7), HK2 (A0A8B7PV32), HKDC1 (A0A8B7PW06), HK3 (A0A8B7SCZ4)
  D-glucose + ATP = D-glucose 6-phosphate + ADP + H(+) [RHEA:17825]
  a D-hexose + ATP = a D-hexose 6-phosphate + ADP + H(+) [RHEA:22740]
  D-fructose + ATP = D-fructose 6-phosphate + ADP + H(+) [RHEA:16125]
Step 1 of 4: hexokinase (EC 2.7.1.1); glucokinase (EC 2.7.1.2); mannokinase (EC 2.7.1.7). Genes: GCK (A0A8B7Q0Z5)
  D-glucose + ATP = D-glucose 6-phosphate + ADP + H(+) [RHEA:17825]
  a D-hexose + ATP = a D-hexose 6-phosphate + ADP + H(+) [RHEA:22740]
  D-fructose + ATP = D-fructose 6-phosphate + ADP + H(+) [RHEA:16125]
  D-mannose + ATP = D-mannose 6-phosphate + ADP + H(+) [RHEA:11028]
Step 2 of 4: glucose-6-phosphate isomerase (EC 5.3.1.9). Genes: GPI (A0A7I6HRW1)
  alpha-D-glucose 6-phosphate = beta-D-fructose 6-phosphate [RHEA:11816]
Step 3 of 4: 6-phosphofructokinase (EC 2.7.1.11). Genes: LOC109372334 (A0A8B7PWV1), PFKM (A0A8B7PY38), PFKL (A0A8B7PZ77)
  beta-D-fructose 6-phosphate + ATP = beta-D-fructose 1,6-bisphosphate + ADP + H(+) [RHEA:16109]
Step 4 of 4: fructose-bisphosphate aldolase (EC 4.1.2.13). Genes: ALDOC (A0A8B7RNL0)
  beta-D-fructose 1,6-bisphosphate = D-glyceraldehyde 3-phosphate + dihydroxyacetone phosphate [RHEA:14729]
Step 4 of 4: fructose-bisphosphate aldolase (EC 4.1.2.13). Genes: ALDOA (A0A7I6HL18), ALDOB (A0A7I6HQF0)
  beta-D-fructose 1,6-bisphosphate = D-glyceraldehyde 3-phosphate + dihydroxyacetone phosphate [RHEA:14729]
  beta-D-fructose 1-phosphate = D-glyceraldehyde + dihydroxyacetone phosphate [RHEA:30851]

Sub-pathway: D-glyceraldehyde 3-phosphate from glycerone phosphate
Step 1 of 1: triose-phosphate isomerase (EC 5.3.1.1); methylglyoxal synthase (EC 4.2.3.3). Genes: TPI1 (A0A8B7Q5X1)
  D-glyceraldehyde 3-phosphate = dihydroxyacetone phosphate [RHEA:18585]
  dihydroxyacetone phosphate = methylglyoxal + phosphate [RHEA:17937]

Sub-pathway: pyruvate from D-glyceraldehyde 3-phosphate
Step 1 of 5: glyceraldehyde-3-phosphate dehydrogenase (phosphorylating) (EC 1.2.1.12); glyceraldehyde-3-phosphate dehydrogenase (NAD(P)(+)) (phosphorylating) (EC 1.2.1.59). Genes: GAPDHS (A0A8B7PWC0)
  D-glyceraldehyde 3-phosphate + phosphate + NAD(+) = (2R)-3-phospho-glyceroyl phosphate + NADH + H(+) [RHEA:10300]
Step 1 of 5: glyceraldehyde-3-phosphate dehydrogenase (phosphorylating) (EC 1.2.1.12); glyceraldehyde-3-phosphate dehydrogenase (NAD(P)(+)) (phosphorylating) (EC 1.2.1.59). Genes: LOC109373282 (A0A8B7Q175), GAPDH (A0A8B7Q5Q2), LOC109381792 (A0A8B7R877), LOC109388084 (A0A8B7S507), LOC109389938 (A0A8B7SDQ8), LOC109392523 (A0A8B7ST79), LOC109395142 (A0A8B7TC90)
  D-glyceraldehyde 3-phosphate + phosphate + NAD(+) = (2R)-3-phospho-glyceroyl phosphate + NADH + H(+) [RHEA:10300]
  S-nitroso-L-cysteinyl-[GAPDH] + L-cysteinyl-[protein] = L-cysteinyl-[GAPDH] + S-nitroso-L-cysteinyl-[protein] [RHEA:66684]
Step 2 of 5: phosphoglycerate kinase (EC 2.7.2.3). Genes: PGK2 (A0A8B7Q6X2)
  (2R)-3-phosphoglycerate + ATP = (2R)-3-phospho-glyceroyl phosphate + ADP [RHEA:14801]
Step 2 of 5: phosphoglycerate kinase (EC 2.7.2.3); non-specific serine/threonine protein kinase (EC 2.7.11.1). Genes: PGK1 (A0A8B7RX37)
  (2R)-3-phosphoglycerate + ATP = (2R)-3-phospho-glyceroyl phosphate + ADP [RHEA:14801]
  L-seryl-[protein] + ATP = O-phospho-L-seryl-[protein] + ADP + H(+) [RHEA:17989]
Step 4 of 5: phosphopyruvate hydratase (EC 4.2.1.11). Genes: ENO1 (A0A7I6HDH0), ENO4 (A0A8B7RBN7), ENO3 (A0A8B7T414)
  (2R)-2-phosphoglycerate = phosphoenolpyruvate + H2O [RHEA:10164]
Step 5 of 5: pyruvate kinase (EC 2.7.1.40). Genes: PKM (A0A8B7SQY7), PKLR (A0A8B7SX99)
  pyruvate + ATP = phosphoenolpyruvate + ADP + H(+) [RHEA:18157]

Not placed at a step:
Other members. Genes: ENO2 (A0A7I6HPR9), ENO4 (A0A8B7RBP3), ALDOB (A0A8B7T9F3)
